Chorismate biosynthesis in Corynebacterium genitalium ATCC 33030

Class: Metabolic intermediate biosynthesis. Proteins placed by automatic annotation (unreviewed entries).

Sub-pathway: chorismate from D-erythrose 4-phosphate and phosphoenolpyruvate
Step 1 of 7: 3-deoxy-7-phosphoheptulonate synthase (EC 2.5.1.54). Genes: HMPREF0291_11240 (D7WEK6)
  D-erythrose 4-phosphate + phosphoenolpyruvate + H2O = 7-phospho-2-dehydro-3-deoxy-D-arabino-heptonate + phosphate [RHEA:14717]
Step 2 of 7: 3-dehydroquinate synthase (EC 4.2.3.4). Genes: aroB (HMPREF0291_11516, D7WCH8)
  7-phospho-2-dehydro-3-deoxy-D-arabino-heptonate = 3-dehydroquinate + phosphate [RHEA:21968]
Step 3 of 7: 3-dehydroquinate dehydratase (EC 4.2.1.10). Genes: aroQ (HMPREF0291_11517, D7WCH9)
  3-dehydroquinate = 3-dehydroshikimate + H2O [RHEA:21096]
Step 5 of 7: shikimate kinase (EC 2.7.1.71). Genes: aroK (HMPREF0291_11515, D7WCH7)
  shikimate + ATP = 3-phosphoshikimate + ADP + H(+) [RHEA:13121]
Step 6 of 7: 3-phosphoshikimate 1-carboxyvinyltransferase (EC 2.5.1.19). Genes: aroA (HMPREF0291_10030, D7WA48)
  3-phosphoshikimate + phosphoenolpyruvate = 5-O-(1-carboxyvinyl)-3-phosphoshikimate + phosphate [RHEA:21256]
Step 7 of 7: chorismate synthase (EC 4.2.3.5). Genes: aroC (HMPREF0291_11514, D7WCH6)
  5-O-(1-carboxyvinyl)-3-phosphoshikimate = chorismate + phosphate [RHEA:21020]
